Organism: Brevibacillus laterosporus LMG 15441. Proteins placed by automatic annotation (unreviewed entries).

Sub-pathway: cob(II)yrinate a,c-diamide from sirohydrochlorin (anaerobic route)
Step 6 of 10: cobalt-precorrin-5B (C(1))-methyltransferase (EC 2.1.1.195). Genes: cbiD (BRLA_c011920, A0A075QYU8)
  Co-precorrin-5B + S-adenosyl-L-methionine = Co-precorrin-6A + S-adenosyl-L-homocysteine [RHEA:26285]
Step 10 of 10: cobyrinate a,c-diamide synthase (glutamine-hydrolyzing) (EC 6.3.5.11). Genes: cobB (BRLA_c011970, A0A075QYV3)
  cob(II)yrinate + 2 L-glutamine + 2 ATP + 2 H2O = cob(II)yrinate a,c diamide + 2 L-glutamate + 2 ADP + 2 phosphate + 2 H(+) [RHEA:26289]

Sub-pathway: adenosylcobalamin from cob(II)yrinate a,c-diamide
Step 2 of 7: corrinoid adenosyltransferase (EC 2.5.1.17). Genes: BRLA_c007510 (A0A075QZS9)
  2 cob(II)alamin + reduced [electron-transfer flavoprotein] + 2 ATP = 2 adenosylcob(III)alamin + 2 triphosphate + oxidized [electron-transfer flavoprotein] + 3 H(+) [RHEA:28671]
  2 cob(II)yrinate a,c diamide + reduced [electron-transfer flavoprotein] + 2 ATP = 2 adenosylcob(III)yrinate a,c-diamide + 2 triphosphate + oxidized [electron-transfer flavoprotein] + 3 H(+) [RHEA:11528]
Step 5 of 7: adenosylcobinamide-phosphate guanylyltransferase (EC 2.7.7.62); adenosylcobinamide kinase (EC 2.7.1.156). Genes: BRLA_c021760 (A0A075R1M8)
  adenosylcob(III)inamide phosphate + GTP + H(+) = adenosylcob(III)inamide-GDP + diphosphate [RHEA:22712]
  adenosylcob(III)inamide + ATP = adenosylcob(III)inamide phosphate + ADP + H(+) [RHEA:15769]
  adenosylcob(III)inamide + GTP = adenosylcob(III)inamide phosphate + GDP + H(+) [RHEA:15765]
Step 7 of 7: adenosylcobinamide-GDP ribazoletransferase (EC 2.7.8.26). Genes: cobS (BRLA_c021770, A0A075R5Q4)
  alpha-ribazole + adenosylcob(III)inamide-GDP = adenosylcob(III)alamin + GMP + H(+) [RHEA:16049]
  alpha-ribazole 5'-phosphate + adenosylcob(III)inamide-GDP = adenosylcob(III)alamin 5'-phosphate + GMP + H(+) [RHEA:23560]

Not placed at a step:
Member: threonine-phosphate decarboxylase (EC 4.1.1.81). Genes: BRLA_c021750 (A0A075R4U2)
  O-phospho-L-threonine + H(+) = (R)-1-aminopropan-2-yl phosphate + CO2 [RHEA:11492]
Other members. Genes: BRLA_c011940 (A0A075R0X1), cobQ (BRLA_c011990, A0A075R0X6), BRLA_c011910 (A0A075R283), cbiN (BRLA_c012010, A0A075R295), BRLA_c011880 (A0A075R2U8), BRLA_c011930 (A0A075R2V5), cobD (BRLA_c021800, A0A075R4U9), BRLA_c011900 (A0A075R7F9), BRLA_c011950 (A0A075R7G5), cbiM (BRLA_c012000, A0A075R7H2)

Pathway: adenosylcobalamin biosynthesis (cofactor biosynthesis) in Brevibacillus laterosporus LMG 15441.
